Photobacterium_phosphoreum_S39_bc34_testmultiplegenomes (TheMEMOLab/SalmonMicrobialGenomeAtlas_SMGA): Pyrimidine metabolism
Organism: Photobacterium phosphoreum
64 reactions and 41 genes.
The model file names no subsystems; reactions are grouped by the subsystem or pathway that their identifiers have in BiGG, VMH, KEGG or MetaCyc, so a group may be only a fragment of its pathway.

1. ATP 2 deoxy 5 hydroxymethylcytidine 5 diphosphate phosphotransferase (R_rxn00107), EC 2.7.4.6
   ATP + 2do5hmc5dp -> ADP + 2do5hmc5tp  (cytosol)
   Genes: Photobacterium_phosphoreum_S39_bc34__testmultiplegenomes.RAST.CDS.1233

2. ATP UDP phosphotransferase (R_rxn00117), EC 2.7.4.6
   ATP + UDP <-> ADP + UTP  (cytosol)
   Genes: Photobacterium_phosphoreum_S39_bc34__testmultiplegenomes.RAST.CDS.1233

3. UTP cytidine 5 phosphotransferase (R_rxn00368), EC 2.7.1.48
   UTP + Cytidine -> H+ + UDP + CMP  (cytosol)
   Genes: Photobacterium_phosphoreum_S39_bc34__testmultiplegenomes.RAST.CDS.2817

4. UTP ammonia ligase ADP forming (R_rxn00410), EC 6.3.4.2
   ATP + Ammonium + UTP -> 2 H+ + ADP + Phosphate + CTP  (cytosol)
   Genes: Photobacterium_phosphoreum_S39_bc34__testmultiplegenomes.RAST.CDS.2337

5. CTP diphosphohydrolase diphosphate forming (R_rxn00367), EC 3.6.1.-, 3.6.1.65, 3.6.1.8
   H2O + CTP -> 2 H+ + Diphosphate + CMP  (cytosol)
   Genes: Photobacterium_phosphoreum_S39_bc34__testmultiplegenomes.RAST.CDS.2336

6. CTP aminohydrolase (R_rxn00407), EC 3.5.4.13
   H2O + H+ + CTP -> Ammonium + UTP  (cytosol)
   Genes: Photobacterium_phosphoreum_S39_bc34__testmultiplegenomes.RAST.CDS.2818

7. UTP L glutamine amido ligase ADP forming (R_rxn00412), EC 6.3.4.2
   ATP + H2O + L-Glutamine + UTP -> 2 H+ + ADP + Phosphate + L-Glutamate + CTP  (cytosol)
   Genes: Photobacterium_phosphoreum_S39_bc34__testmultiplegenomes.RAST.CDS.2337

8. ATP CDP phosphotransferase (R_rxn00409), EC 2.7.4.6
   ATP + CDP <-> ADP + CTP  (cytosol)
   Genes: Photobacterium_phosphoreum_S39_bc34__testmultiplegenomes.RAST.CDS.1233

9. 2 Deoxyuridine 5 triphosphate oxydized thioredoxin 2 oxidoreductase (R_rxn05235), EC 1.17.4.2
   CTP + Reduced thioredoxin -> H2O + DCTP + Oxidized thioredoxin  (cytosol)
   Genes: Photobacterium_phosphoreum_S39_bc34__testmultiplegenomes.RAST.CDS.3952

10. dCTP aminohydrolase (R_rxn01672), EC 3.5.4.13
   H2O + H+ + DCTP -> Ammonium + DUTP  (cytosol)
   Genes: Photobacterium_phosphoreum_S39_bc34__testmultiplegenomes.RAST.CDS.2818

11. dUTP nucleotidohydrolase (R_rxn01519), EC 3.6.1.19, 3.6.1.23
   H2O + DUTP -> 2 H+ + Diphosphate + DUMP  (cytosol)
   Genes: Photobacterium_phosphoreum_S39_bc34__testmultiplegenomes.RAST.CDS.1988

12. ATP dUMP phosphotransferase (R_rxn01517), EC 2.7.4.4, 2.7.4.9
   ATP + H+ + DUMP <-> ADP + DUDP  (cytosol)
   Genes: Photobacterium_phosphoreum_S39_bc34__testmultiplegenomes.RAST.CDS.2838

13. ATP dUDP phosphotransferase (R_rxn01678), EC 2.7.4.6
   ATP + DUDP <-> ADP + DUTP  (cytosol)
   Genes: Photobacterium_phosphoreum_S39_bc34__testmultiplegenomes.RAST.CDS.1233

14. dUTP uridine 5 phosphotransferase (R_rxn01679), EC 2.7.1.48
   Uridine + DUTP <-> H+ + UMP + DUDP  (cytosol)
   Genes: Photobacterium_phosphoreum_S39_bc34__testmultiplegenomes.RAST.CDS.2817

15. dUTP cytidine 5 phosphotransferase (R_rxn01706), EC 2.7.1.48
   Cytidine + DUTP <-> H+ + CMP + DUDP  (cytosol)
   Genes: Photobacterium_phosphoreum_S39_bc34__testmultiplegenomes.RAST.CDS.2817

16. ATP UMP phosphotransferase (R_rxn00119), EC 2.7.4.14, 2.7.4.22, 2.7.4.4
   ATP + H+ + UMP <-> ADP + UDP  (cytosol)
   Genes: Photobacterium_phosphoreum_S39_bc34__testmultiplegenomes.RAST.CDS.2427

17. Uridine 5 monophosphate phosphohydrolase (R_rxn00708), EC 3.1.3.5
   H2O + UMP -> Phosphate + Uridine  (cytosol)
   Genes: (Photobacterium_phosphoreum_S39_bc34__testmultiplegenomes.RAST.CDS.2343 or Photobacterium_phosphoreum_S39_bc34__testmultiplegenomes.RAST.CDS.1895 or Photobacterium_phosphoreum_S39_bc34__testmultiplegenomes.RAST.CDS.1265) or (Photobacterium_phosphoreum_S39_bc34__testmultiplegenomes.RAST.CDS.3185 or Photobacterium_phosphoreum_S39_bc34__testmultiplegenomes.RAST.CDS.2519 or Photobacterium_phosphoreum_S39_bc34__testmultiplegenomes.RAST.CDS.2806 or Photobacterium_phosphoreum_S39_bc34__testmultiplegenomes.RAST.CDS.3563) or Photobacterium_phosphoreum_S39_bc34__testmultiplegenomes.RAST.CDS.2343

18. ATP uridine 5 phosphotransferase (R_rxn00709), EC 2.7.1.48
   ATP + Uridine -> H+ + ADP + UMP  (cytosol)
   Genes: Photobacterium_phosphoreum_S39_bc34__testmultiplegenomes.RAST.CDS.2817

19. ITP uridine 5 phosphotransferase (R_rxn00715), EC 2.7.1.48
   ITP + Uridine <-> H+ + UMP + IDP  (cytosol)
   Genes: Photobacterium_phosphoreum_S39_bc34__testmultiplegenomes.RAST.CDS.2817

20. ITP cytidine 5 phosphotransferase (R_rxn00707), EC 2.7.1.48
   Cytidine + ITP <-> H+ + CMP + IDP  (cytosol)
   Genes: Photobacterium_phosphoreum_S39_bc34__testmultiplegenomes.RAST.CDS.2817

21. dATP uridine 5 phosphotransferase (R_rxn01129), EC 2.7.1.48
   Uridine + DATP <-> H+ + UMP + DADP  (cytosol)
   Genes: Photobacterium_phosphoreum_S39_bc34__testmultiplegenomes.RAST.CDS.2817

22. dATP cytidine 5 phosphotransferase (R_rxn01128), EC 2.7.1.48
   Cytidine + DATP <-> H+ + CMP + DADP  (cytosol)
   Genes: Photobacterium_phosphoreum_S39_bc34__testmultiplegenomes.RAST.CDS.2817

23. dGTP uridine 5 phosphotransferase (R_rxn01370), EC 2.7.1.48
   Uridine + DGTP <-> H+ + UMP + DGDP  (cytosol)
   Genes: Photobacterium_phosphoreum_S39_bc34__testmultiplegenomes.RAST.CDS.2817

24. dGTP cytidine 5 phosphotransferase (R_rxn01510), EC 2.7.1.48
   Cytidine + DGTP <-> H+ + CMP + DGDP  (cytosol)
   Genes: Photobacterium_phosphoreum_S39_bc34__testmultiplegenomes.RAST.CDS.2817

25. dCTP uridine 5 phosphotransferase (R_rxn01674), EC 2.7.1.48
   Uridine + DCTP <-> H+ + UMP + DCDP  (cytosol)
   Genes: Photobacterium_phosphoreum_S39_bc34__testmultiplegenomes.RAST.CDS.2817

26. ATP dCMP phosphotransferase (R_rxn01219), EC 2.7.4.14, 2.7.4.25
   ATP + H+ + DCMP <-> ADP + DCDP  (cytosol)
   Genes: Photobacterium_phosphoreum_S39_bc34__testmultiplegenomes.RAST.CDS.810

27. ATP dCDP phosphotransferase (R_rxn01673), EC 2.7.4.6
   ATP + DCDP <-> ADP + DCTP  (cytosol)
   Genes: Photobacterium_phosphoreum_S39_bc34__testmultiplegenomes.RAST.CDS.1233

28. dCTP cytidine 5 phosphotransferase (R_rxn01705), EC 2.7.1.48
   Cytidine + DCTP <-> H+ + CMP + DCDP  (cytosol)
   Genes: Photobacterium_phosphoreum_S39_bc34__testmultiplegenomes.RAST.CDS.2817

29. UTP uridine 5 phosphotransferase (R_rxn00712), EC 2.7.1.48
   UTP + Uridine -> H+ + UDP + UMP  (cytosol)
   Genes: Photobacterium_phosphoreum_S39_bc34__testmultiplegenomes.RAST.CDS.2817

30. GTP uridine 5 phosphotransferase (R_rxn00713), EC 2.7.1.48
   GTP + Uridine -> H+ + UMP + GDP  (cytosol)
   Genes: Photobacterium_phosphoreum_S39_bc34__testmultiplegenomes.RAST.CDS.2817

31. Uridine phosphate alpha D ribosyltransferase (R_rxn01366), EC 2.4.2.2, 2.4.2.3
   Phosphate + Uridine <-> Uracil + Alpha-D-Ribose 1-phosphate  (cytosol)
   Genes: Photobacterium_phosphoreum_S39_bc34__testmultiplegenomes.RAST.CDS.2867

32. UMP diphosphate phospho alpha D ribosyltransferase (R_rxn00711), EC 2.4.2.9
   5-Phospho-alpha-D-ribose 1-diphosphate + Uracil -> H+ + Diphosphate + UMP  (cytosol)
   Genes: Photobacterium_phosphoreum_S39_bc34__testmultiplegenomes.RAST.CDS.2468

33. deoxyuridine orthophosphate 2 deoxy D ribosyltransferase (R_rxn01799), EC 2.4.2.1, 2.4.2.23, 2.4.2.3
   Phosphate + Deoxyuridine <-> Uracil + 2-Deoxy-D-ribose 1-phosphate  (cytosol)
   Genes: Photobacterium_phosphoreum_S39_bc34__testmultiplegenomes.RAST.CDS.1341 or Photobacterium_phosphoreum_S39_bc34__testmultiplegenomes.RAST.CDS.2635 or Photobacterium_phosphoreum_S39_bc34__testmultiplegenomes.RAST.CDS.3131

34. thymidine phosphate deoxy alpha D ribosyltransferase (R_rxn01146), EC 2.4.2.2, 2.4.2.4
   Phosphate + Thymidine <-> Thymine + 2-Deoxy-D-ribose 1-phosphate  (cytosol)
   Genes: Photobacterium_phosphoreum_S39_bc34__testmultiplegenomes.RAST.CDS.1343

35. dTTP uridine 5 phosphotransferase (R_rxn01516), EC 2.7.1.48
   Uridine + DTTP -> H+ + UMP + DTDP  (cytosol)
   Genes: Photobacterium_phosphoreum_S39_bc34__testmultiplegenomes.RAST.CDS.2817

36. ATP dTDP phosphotransferase (R_rxn01512), EC 2.7.4.6
   ATP + DTDP <-> ADP + DTTP  (cytosol)
   Genes: Photobacterium_phosphoreum_S39_bc34__testmultiplegenomes.RAST.CDS.1233

37. dTTP cytidine 5 phosphotransferase (R_rxn01515), EC 2.7.1.48
   Cytidine + DTTP -> H+ + CMP + DTDP  (cytosol)
   Genes: Photobacterium_phosphoreum_S39_bc34__testmultiplegenomes.RAST.CDS.2817

38. ATP dTMP phosphotransferase (R_rxn01513), EC 2.7.4.12, 2.7.4.13, 2.7.4.9
   ATP + H+ + DTMP <-> ADP + DTDP  (cytosol)
   Genes: Photobacterium_phosphoreum_S39_bc34__testmultiplegenomes.RAST.CDS.2838

39. 5 10 Methylenetetrahydrofolate dUMP C methyltransferase (R_rxn01520), EC 2.1.1.45
   5,10-Methylenetetrahydrofolate + DUMP -> 7,8-Dihydrofolate + DTMP  (cytosol)
   Genes: Photobacterium_phosphoreum_S39_bc34__testmultiplegenomes.RAST.CDS.1394

40. Thymidylate 5 phosphohydrolase (R_rxn01145), EC 3.1.3.35, 3.1.3.5
   H2O + DTMP -> Phosphate + Thymidine  (cytosol)
   Genes: (Photobacterium_phosphoreum_S39_bc34__testmultiplegenomes.RAST.CDS.1265 or Photobacterium_phosphoreum_S39_bc34__testmultiplegenomes.RAST.CDS.1895 or Photobacterium_phosphoreum_S39_bc34__testmultiplegenomes.RAST.CDS.2343) or (Photobacterium_phosphoreum_S39_bc34__testmultiplegenomes.RAST.CDS.2519 or Photobacterium_phosphoreum_S39_bc34__testmultiplegenomes.RAST.CDS.3185 or Photobacterium_phosphoreum_S39_bc34__testmultiplegenomes.RAST.CDS.3563 or Photobacterium_phosphoreum_S39_bc34__testmultiplegenomes.RAST.CDS.2806) or Photobacterium_phosphoreum_S39_bc34__testmultiplegenomes.RAST.CDS.2343

41. ATP thymidine 5 phosphotransferase (R_rxn01143), EC 2.7.1.21
   ATP + Thymidine -> H+ + ADP + DTMP  (cytosol)
   Genes: Photobacterium_phosphoreum_S39_bc34__testmultiplegenomes.RAST.CDS.918

42. 2 Deoxyuridine 5 monophosphate phosphohydrolase (R_rxn01521), EC 3.1.3.5
   H2O + DUMP -> Phosphate + Deoxyuridine  (cytosol)
   Genes: Photobacterium_phosphoreum_S39_bc34__testmultiplegenomes.RAST.CDS.2343 or Photobacterium_phosphoreum_S39_bc34__testmultiplegenomes.RAST.CDS.2343 or (Photobacterium_phosphoreum_S39_bc34__testmultiplegenomes.RAST.CDS.3563 or Photobacterium_phosphoreum_S39_bc34__testmultiplegenomes.RAST.CDS.2806 or Photobacterium_phosphoreum_S39_bc34__testmultiplegenomes.RAST.CDS.2519 or Photobacterium_phosphoreum_S39_bc34__testmultiplegenomes.RAST.CDS.3185) or (Photobacterium_phosphoreum_S39_bc34__testmultiplegenomes.RAST.CDS.1895 or Photobacterium_phosphoreum_S39_bc34__testmultiplegenomes.RAST.CDS.2343 or Photobacterium_phosphoreum_S39_bc34__testmultiplegenomes.RAST.CDS.1265)

43. ATP deoxyuridine 5 phosphotransferase (R_rxn01518), EC 2.7.1.21
   ATP + Deoxyuridine -> H+ + ADP + DUMP  (cytosol)
   Genes: Photobacterium_phosphoreum_S39_bc34__testmultiplegenomes.RAST.CDS.918

44. Uridine triphosphate pyrophosphohydrolase (R_rxn00463), EC 3.6.1.19, 3.6.1.8
   H2O + UTP -> 2 H+ + Diphosphate + UMP  (cytosol)
   Genes: Photobacterium_phosphoreum_S39_bc34__testmultiplegenomes.RAST.CDS.2336

45. 2 Deoxyuridine 5 triphosphate oxydized thioredoxin 2 oxidoreductase (R_rxn05236), EC 1.17.4.2
   UTP + Reduced thioredoxin -> H2O + DUTP + Oxidized thioredoxin  (cytosol)
   Genes: Photobacterium_phosphoreum_S39_bc34__testmultiplegenomes.RAST.CDS.3952

46. UDP glucose glucophosphohydrolase (R_rxn00212), EC 3.6.1.45, 3.6.1.8, 3.6.1.9
   H2O + UDPglucose -> 2 H+ + UMP + D-Glucose 1-phosphate  (cytosol)
   Genes: Photobacterium_phosphoreum_S39_bc34__testmultiplegenomes.RAST.CDS.2519

47. Cytidine 5 monophosphate phosphoribohydrolase (R_rxn00362), EC 3.2.2.10
   H2O + CMP <-> Alpha-D-Ribose 5-phosphate + Cytosine  (cytosol)
   Genes: Photobacterium_phosphoreum_S39_bc34__testmultiplegenomes.RAST.CDS.2409

48. Cytidine 5 monophosphate phosphohydrolase (R_rxn00363), EC 3.1.3.5, 3.1.3.91
   H2O + CMP -> Phosphate + Cytidine  (cytosol)
   Genes: (Photobacterium_phosphoreum_S39_bc34__testmultiplegenomes.RAST.CDS.2343 or Photobacterium_phosphoreum_S39_bc34__testmultiplegenomes.RAST.CDS.1895 or Photobacterium_phosphoreum_S39_bc34__testmultiplegenomes.RAST.CDS.1265) or (Photobacterium_phosphoreum_S39_bc34__testmultiplegenomes.RAST.CDS.3185 or Photobacterium_phosphoreum_S39_bc34__testmultiplegenomes.RAST.CDS.2519 or Photobacterium_phosphoreum_S39_bc34__testmultiplegenomes.RAST.CDS.2806 or Photobacterium_phosphoreum_S39_bc34__testmultiplegenomes.RAST.CDS.3563) or Photobacterium_phosphoreum_S39_bc34__testmultiplegenomes.RAST.CDS.2343

49. ATP cytidine 5 phosphotransferase (R_rxn00365), EC 2.7.1.-, 2.7.1.213, 2.7.1.48
   ATP + Cytidine -> H+ + ADP + CMP  (cytosol)
   Genes: Photobacterium_phosphoreum_S39_bc34__testmultiplegenomes.RAST.CDS.2817

50. GTP cytidine 5 phosphotransferase (R_rxn00369), EC 2.7.1.-, 2.7.1.48
   GTP + Cytidine -> H+ + GDP + CMP  (cytosol)
   Genes: Photobacterium_phosphoreum_S39_bc34__testmultiplegenomes.RAST.CDS.2817

51. Cytidine aminohydrolase (R_rxn01368), EC 3.5.4.5
   H2O + H+ + Cytidine -> Ammonium + Uridine  (cytosol)
   Genes: Photobacterium_phosphoreum_S39_bc34__testmultiplegenomes.RAST.CDS.295

52. ATP CMP phosphotransferase (R_rxn00364), EC 2.7.4.14, 2.7.4.25
   ATP + H+ + CMP <-> ADP + CDP  (cytosol)
   Genes: Photobacterium_phosphoreum_S39_bc34__testmultiplegenomes.RAST.CDS.810

53. 2 Deoxycytidine diphosphate oxidized thioredoxin 2 oxidoreductase (R_rxn06076), EC 1.17.4.1
   CDP + Reduced thioredoxin -> H2O + DCDP + Oxidized thioredoxin  (cytosol)
   Genes: (Photobacterium_phosphoreum_S39_bc34__testmultiplegenomes.RAST.CDS.334 and Photobacterium_phosphoreum_S39_bc34__testmultiplegenomes.RAST.CDS.335 and Photobacterium_phosphoreum_S39_bc34__testmultiplegenomes.RAST.CDS.336) or Photobacterium_phosphoreum_S39_bc34__testmultiplegenomes.RAST.CDS.824 or Photobacterium_phosphoreum_S39_bc34__testmultiplegenomes.RAST.CDS.823

54. hydrogen carbonate L glutamine amido ligase ADP forming carbamate phosphorylating (R_rxn00414), EC 6.3.5.5
   2 ATP + H2O + L-Glutamine + Bicarbonate -> 2 H+ + 2 ADP + Phosphate + L-Glutamate + Carbamoyl phosphate  (cytosol)
   Genes: Photobacterium_phosphoreum_S39_bc34__testmultiplegenomes.RAST.CDS.1376 and Photobacterium_phosphoreum_S39_bc34__testmultiplegenomes.RAST.CDS.1375

55. carbamoyl phosphate L aspartate carbamoyltransferase (R_rxn01018), EC 2.1.3.2
   Carbamoyl phosphate + L-Aspartate -> H+ + Phosphate + N-Carbamoyl-L-aspartate  (cytosol)
   Genes: Photobacterium_phosphoreum_S39_bc34__testmultiplegenomes.RAST.CDS.1485 or Photobacterium_phosphoreum_S39_bc34__testmultiplegenomes.RAST.CDS.1486

56. S dihydroorotate amidohydrolase (R_rxn01465), EC 3.5.2.3
   H2O + dhor_S <-> H+ + N-Carbamoyl-L-aspartate  (cytosol)
   Genes: Photobacterium_phosphoreum_S39_bc34__testmultiplegenomes.RAST.CDS.768

57. 2 Deoxycytidine 5 monophosphate phosphohydrolase (R_rxn01218), EC 3.1.3.-, 3.1.3.5
   H2O + DCMP -> Phosphate + Deoxycytidine  (cytosol)
   Genes: Photobacterium_phosphoreum_S39_bc34__testmultiplegenomes.RAST.CDS.2343 or (Photobacterium_phosphoreum_S39_bc34__testmultiplegenomes.RAST.CDS.3563 or Photobacterium_phosphoreum_S39_bc34__testmultiplegenomes.RAST.CDS.2806 or Photobacterium_phosphoreum_S39_bc34__testmultiplegenomes.RAST.CDS.2519 or Photobacterium_phosphoreum_S39_bc34__testmultiplegenomes.RAST.CDS.3185) or (Photobacterium_phosphoreum_S39_bc34__testmultiplegenomes.RAST.CDS.1265 or Photobacterium_phosphoreum_S39_bc34__testmultiplegenomes.RAST.CDS.1895 or Photobacterium_phosphoreum_S39_bc34__testmultiplegenomes.RAST.CDS.2343)

58. Deoxycytidine aminohydrolase (R_rxn01800), EC 3.5.4.14, 3.5.4.5
   H2O + H+ + Deoxycytidine -> Ammonium + Deoxyuridine  (cytosol)
   Genes: Photobacterium_phosphoreum_S39_bc34__testmultiplegenomes.RAST.CDS.295

59. Orotidine 5 phosphate diphosphate phospho alpha D ribosyl transferase (R_rxn01362), EC 2.4.2.10
   5-Phospho-alpha-D-ribose 1-diphosphate + Orotate -> H+ + Diphosphate + Orotidine 5'-phosphate  (cytosol)
   Genes: Photobacterium_phosphoreum_S39_bc34__testmultiplegenomes.RAST.CDS.1986

60. orotidine 5 phosphate carboxy lyase UMP forming (R_rxn00710), EC 4.1.1.23
   H+ + Orotidine 5'-phosphate -> CO2 + UMP  (cytosol)
   Genes: Photobacterium_phosphoreum_S39_bc34__testmultiplegenomes.RAST.CDS.803

61. 2 3 Cyclic UMP 3 nucleotidohydrolase (R_rxn02522), EC 3.1.4.16
   H2O + 2',3'-Cyclic UMP -> H+ + 3 UMP  (cytosol)
   Genes: Photobacterium_phosphoreum_S39_bc34__testmultiplegenomes.RAST.CDS.2806 or Photobacterium_phosphoreum_S39_bc34__testmultiplegenomes.RAST.CDS.1575

62. 2 3 Cyclic CMP 3 nucleotidohydrolase (R_rxn02762), EC 3.1.4.16
   H2O + 2',3'-Cyclic CMP -> H+ + 3 CMP  (cytosol)
   Genes: Photobacterium_phosphoreum_S39_bc34__testmultiplegenomes.RAST.CDS.2806 or Photobacterium_phosphoreum_S39_bc34__testmultiplegenomes.RAST.CDS.1575

63. NADPH oxidized thioredoxin oxidoreductase (R_rxn05289), EC 1.6.4.5, 1.8.1.9
   NADP+ + Reduced thioredoxin -> H+ + NADPH + Oxidized thioredoxin  (cytosol)
   Genes: Photobacterium_phosphoreum_S39_bc34__testmultiplegenomes.RAST.CDS.2798

64. 2 Deoxyuridine 5 diphosphate oxidized thioredoxin 2 oxidoreductase (R_rxn06075), EC 1.17.4.1
   UDP + Reduced thioredoxin -> H2O + DUDP + Oxidized thioredoxin  (cytosol)
   Genes: (Photobacterium_phosphoreum_S39_bc34__testmultiplegenomes.RAST.CDS.335 and Photobacterium_phosphoreum_S39_bc34__testmultiplegenomes.RAST.CDS.334 and Photobacterium_phosphoreum_S39_bc34__testmultiplegenomes.RAST.CDS.336) or Photobacterium_phosphoreum_S39_bc34__testmultiplegenomes.RAST.CDS.824 or Photobacterium_phosphoreum_S39_bc34__testmultiplegenomes.RAST.CDS.823

Genes: Photobacterium_phosphoreum_S39_bc34__testmultiplegenomes.RAST.CDS.1233, Photobacterium_phosphoreum_S39_bc34__testmultiplegenomes.RAST.CDS.2427, Photobacterium_phosphoreum_S39_bc34__testmultiplegenomes.RAST.CDS.2519, Photobacterium_phosphoreum_S39_bc34__testmultiplegenomes.RAST.CDS.2409, Photobacterium_phosphoreum_S39_bc34__testmultiplegenomes.RAST.CDS.2343, Photobacterium_phosphoreum_S39_bc34__testmultiplegenomes.RAST.CDS.1895, Photobacterium_phosphoreum_S39_bc34__testmultiplegenomes.RAST.CDS.1265, Photobacterium_phosphoreum_S39_bc34__testmultiplegenomes.RAST.CDS.3185, Photobacterium_phosphoreum_S39_bc34__testmultiplegenomes.RAST.CDS.2806, Photobacterium_phosphoreum_S39_bc34__testmultiplegenomes.RAST.CDS.3563, Photobacterium_phosphoreum_S39_bc34__testmultiplegenomes.RAST.CDS.810, Photobacterium_phosphoreum_S39_bc34__testmultiplegenomes.RAST.CDS.2817, Photobacterium_phosphoreum_S39_bc34__testmultiplegenomes.RAST.CDS.2336, Photobacterium_phosphoreum_S39_bc34__testmultiplegenomes.RAST.CDS.2818, Photobacterium_phosphoreum_S39_bc34__testmultiplegenomes.RAST.CDS.2337, Photobacterium_phosphoreum_S39_bc34__testmultiplegenomes.RAST.CDS.1376, Photobacterium_phosphoreum_S39_bc34__testmultiplegenomes.RAST.CDS.1375, Photobacterium_phosphoreum_S39_bc34__testmultiplegenomes.RAST.CDS.803, Photobacterium_phosphoreum_S39_bc34__testmultiplegenomes.RAST.CDS.2468, Photobacterium_phosphoreum_S39_bc34__testmultiplegenomes.RAST.CDS.1485, Photobacterium_phosphoreum_S39_bc34__testmultiplegenomes.RAST.CDS.1486, Photobacterium_phosphoreum_S39_bc34__testmultiplegenomes.RAST.CDS.918, Photobacterium_phosphoreum_S39_bc34__testmultiplegenomes.RAST.CDS.1343, Photobacterium_phosphoreum_S39_bc34__testmultiplegenomes.RAST.CDS.1986, Photobacterium_phosphoreum_S39_bc34__testmultiplegenomes.RAST.CDS.2867, Photobacterium_phosphoreum_S39_bc34__testmultiplegenomes.RAST.CDS.295, Photobacterium_phosphoreum_S39_bc34__testmultiplegenomes.RAST.CDS.768, Photobacterium_phosphoreum_S39_bc34__testmultiplegenomes.RAST.CDS.2838, Photobacterium_phosphoreum_S39_bc34__testmultiplegenomes.RAST.CDS.1988, Photobacterium_phosphoreum_S39_bc34__testmultiplegenomes.RAST.CDS.1394, Photobacterium_phosphoreum_S39_bc34__testmultiplegenomes.RAST.CDS.1341, Photobacterium_phosphoreum_S39_bc34__testmultiplegenomes.RAST.CDS.2635, Photobacterium_phosphoreum_S39_bc34__testmultiplegenomes.RAST.CDS.3131, Photobacterium_phosphoreum_S39_bc34__testmultiplegenomes.RAST.CDS.1575, Photobacterium_phosphoreum_S39_bc34__testmultiplegenomes.RAST.CDS.3952, Photobacterium_phosphoreum_S39_bc34__testmultiplegenomes.RAST.CDS.2798, Photobacterium_phosphoreum_S39_bc34__testmultiplegenomes.RAST.CDS.335, Photobacterium_phosphoreum_S39_bc34__testmultiplegenomes.RAST.CDS.334, Photobacterium_phosphoreum_S39_bc34__testmultiplegenomes.RAST.CDS.336, Photobacterium_phosphoreum_S39_bc34__testmultiplegenomes.RAST.CDS.824, Photobacterium_phosphoreum_S39_bc34__testmultiplegenomes.RAST.CDS.823